AMP biosynthesis via salvage pathway in Romboutsia hominis

Class: Purine metabolism. Proteins placed by automatic annotation (unreviewed entries).

Sub-pathway: AMP from ADP
Step 1 of 1: adenylate kinase (EC 2.7.4.3). Genes: adk (FRIFI_2874, A0A2P2BVN6)
  AMP + ATP = 2 ADP [RHEA:12973]

Sub-pathway: AMP from adenine
Step 1 of 1: adenine phosphoribosyltransferase (EC 2.4.2.7). Genes: apt (FRIFI_2406, A0A2P2BU89)
  AMP + diphosphate = 5-phospho-alpha-D-ribose 1-diphosphate + adenine [RHEA:16609]
